MapMan bin: Redox homeostasis > enzymatic reactive oxygen scavenging > glutathione peroxidase
Species: Malus domestica
Database: MapMan bin assignment (PLAZA 5.0)
Identifier: 10.2.3
Parent bin: Redox homeostasis > enzymatic reactive oxygen scavenging

Genes assigned to this bin (14):
MD03G1268500, MD04G1034400, MD06G1081300, MD06G1081400, MD06G1081500, MD06G1081600, MD08G1055100, MD11G1289300, MD12G1149900, MD14G1027000, MD14G1103200, MD14G1103300, MD14G1103400, MD15G1042100
